Organism: Echinicola soli. Proteins placed by automatic annotation (unreviewed entries).

Sub-pathway: (S)-dihydroorotate from bicarbonate
Step 1 of 3: carbamoyl-phosphate synthase (glutamine-hydrolyzing) (EC 6.3.5.5); glutaminase (EC 3.5.1.2). Genes: carA (FKX85_01105, A0A514CD17)
  hydrogencarbonate + L-glutamine + 2 ATP + H2O = carbamoyl phosphate + L-glutamate + 2 ADP + phosphate + 2 H(+) [RHEA:18633]
  L-glutamine + H2O = L-glutamate + NH4(+) [RHEA:15889]
Step 2 of 3: aspartate carbamoyltransferase (EC 2.1.3.2). Genes: pyrB (FKX85_21245, A0A514CNP1)
  carbamoyl phosphate + L-aspartate = N-carbamoyl-L-aspartate + phosphate + H(+) [RHEA:20013]

Sub-pathway: orotate from (S)-dihydroorotate (quinone route)
Step 1 of 1: dihydroorotate dehydrogenase (quinone) (EC 1.3.5.2). Genes: pyrD (FKX85_08765, A0A514CNZ2)
  (S)-dihydroorotate + a quinone = orotate + a quinol [RHEA:30187]

Sub-pathway: UMP from orotate
Step 1 of 2: orotate phosphoribosyltransferase (EC 2.4.2.10). Genes: pyrE (FKX85_10525, A0A514CIG9)
  orotidine 5'-phosphate + diphosphate = orotate + 5-phospho-alpha-D-ribose 1-diphosphate [RHEA:10380]
Step 2 of 2: orotidine-5'-phosphate decarboxylase (EC 4.1.1.23). Genes: pyrF (FKX85_08750, A0A514CH26)
  orotidine 5'-phosphate + H(+) = UMP + CO2 [RHEA:11596]

Pathway: UMP biosynthesis via de novo pathway (pyrimidine metabolism) in Echinicola soli.
